CXCL12
Organism: Callithrix jacchus

Receptors in cell-cell communication lists:
1. ACKR3: listed by ConnectomeDB2025; inferred from the human pair; PMID 16107333, 16940167, 20956518
2. CD4: listed by ConnectomeDB2025; inferred from the human pair; PMID 10600606
3. CXCR3: listed by ConnectomeDB2025; inferred from the human pair; PMID 9660793
4. CXCR4 (C-X-C chemokine receptor type 4): listed by ConnectomeDB2025; inferred from the human pair; PMID 10233851, 12714578, 22370717, 23469143, 8752280, 8752281, 9551924, 9712844
5. DARC: listed by ConnectomeDB2025; inferred from the human pair; PMID 34404752
6. GPR17: listed by ConnectomeDB2025; inferred from the human pair; PMID 26971834
7. GPR182: listed by ConnectomeDB2025; inferred from the human pair; PMID 33875597
8. ITGA4: listed by ConnectomeDB2025; inferred from the human pair; PMID 29301984
9. ITGA5: listed by ConnectomeDB2025; inferred from the human pair; PMID 29301984
10. ITGAV: listed by ConnectomeDB2025; inferred from the human pair; PMID 29301984
11. ITGB1: listed by ConnectomeDB2025; inferred from the human pair; PMID 29301984
12. ITGB3: listed by ConnectomeDB2025; inferred from the human pair; PMID 29301984